3,4-dihydroxybenzoate biosynthesis in Nocardioides agri

Class: Aromatic compound metabolism. Proteins placed by automatic annotation (unreviewed entries).

Sub-pathway: 3,4-dihydroxybenzoate from 3-dehydroquinate
Step 2 of 2: 3-dehydroshikimate dehydratase (EC 4.2.1.118). Genes: GON03_11015 (A0A6L6XS99)
  3-dehydroshikimate = 3,4-dihydroxybenzoate + H2O [RHEA:24848]
